MapMan bin: Vesicle trafficking > Golgi-ER retrograde trafficking > Coat protein I (COPI) coatomer machinery > coat protein complex > cargo adaptor F-subcomplex > subunit zeta
Species: Davidia involucrata
Database: MapMan bin assignment (PLAZA 5.0)
Identifier: 22.2.1.1.4.4
Parent bin: Vesicle trafficking > Golgi-ER retrograde trafficking > Coat protein I (COPI) coatomer machinery > coat protein complex > cargo adaptor F-subcomplex

Genes assigned to this bin (4):
Dinv30697, Dinv37896, Dinv32293, Dinv04014
